AMP biosynthesis via salvage pathway in Mycolicibacterium insubricum

Class: Purine metabolism. Proteins placed by automatic annotation (unreviewed entries).

Sub-pathway: AMP from ADP
Step 1 of 1: adenylate kinase (EC 2.7.4.3). Genes: adk (BST26_12210, A0A1X0DC27)
  AMP + ATP = 2 ADP [RHEA:12973]

Sub-pathway: AMP from adenine
Step 1 of 1: adenine phosphoribosyltransferase (EC 2.4.2.7). Genes: apt (BST26_21085, A0A1X0CP43)
  AMP + diphosphate = 5-phospho-alpha-D-ribose 1-diphosphate + adenine [RHEA:16609]
